MapMan bin: Phytohormone action > jasmonic acid > conjugation and degradation > jasmonic acid oxidase (JOX/JAO)
Species: Glycine max
Database: MapMan bin assignment (MapMan store resource 533)
Identifier: 11.7.3.5
Parent bin: Phytohormone action > jasmonic acid > conjugation and degradation

Genes assigned to this bin (7):
LOC100801693 LOC100809662 LOC100814471 LOC100794125 LOC100783384 glyma.09g107100 LOC100784518
